# Exopolysaccharide biosynthesis - Streptomyces koelreuteriae
KEGG pathway skg00543
Organism: Streptomyces koelreuteriae (Prokaryotes > Bacteria > Actinomycetota > Streptomyces)
Genes are placed on KEGG's reference pathway by orthology. The organism may not use every step.
Class: Metabolism > Glycan biosynthesis and metabolism

## Genes
- KJK29_10955: undecaprenyl/decaprenyl-phosphate alpha-N-acetylglucosaminyl 1-phosphate transferase [K02851; EC 2.7.8.33, 2.7.8.35]
- KJK29_17165: undecaprenyl/decaprenyl-phosphate alpha-N-acetylglucosaminyl 1-phosphate transferase [K02851; EC 2.7.8.33, 2.7.8.35]
